# Amino acid metabolism > degradation > branched-chain amino acid > isoleucine > 3-hydroxypropionate dehydrogenase

Organism: Triticum dicoccoides
Source: MapMan bin assignment (PLAZA 5.0)

Genes assigned to this bin (2):
- LOC119332183 (probable 3-hydroxyisobutyrate dehydrogenase, mitochondrial)
- LOC119339986 (probable 3-hydroxyisobutyrate dehydrogenase, mitochondrial)

Identifier: 4.2.7.7.1
Parent bin: Amino acid metabolism > degradation > branched-chain amino acid > isoleucine
